L-phenylalanine biosynthesis in Elstera cyanobacteriorum

Class: Amino-acid biosynthesis. Proteins placed by automatic annotation (unreviewed entries).

Sub-pathway: phenylpyruvate from prephenate
Step 1 of 1: prephenate dehydratase (EC 4.2.1.51). Genes: CHR90_16465 (A0A255XM64), CHR90_16460 (A0A255XMB3)
  prephenate + H(+) = 3-phenylpyruvate + CO2 + H2O [RHEA:21648]
